A KEGG organism pathway
Organism: Sceloporus undulatus (fence lizard) (Eukaryotes > Animals > Reptiles > Squamata)
Derived from the reference map by orthology, which does not show that the pathway is active here.

[Reaction sequence 1]
Step 1: Lactosylceramide => Globotriaosylceramide. UDP-D-galactose + Lactosylceramide <=> UDP + Globotriaosylceramide (R05960, EC 2.4.1.228). Catalysed by lactosylceramide 4-alpha-galactosyltransferase: A4GALT (121932251).
Step 2: Globotriaosylceramide => Globoside. UDP-N-acetyl-D-galactosamine + Globotriaosylceramide <=> UDP + Globoside (R05962, EC 2.4.1.79). Catalysed by galactosylgalactosylglucosylceramide beta-D-acetylgalactosaminyltransferase: B3GALNT1 (121927083).

[Further reactions]
- iGb3-Cer => iGb4-Cer. UDP-N-acetyl-D-galactosamine + iGb3-Cer <=> UDP + iGb4-Cer (R11321, EC 2.4.1.79). Catalysed by galactosylgalactosylglucosylceramide beta-D-acetylgalactosaminyltransferase: B3GALNT1.
- iGb4-Cer => (Gal)2 (GalNAc)2 (Glc)1 (Cer)1. UDP-N-acetyl-D-galactosamine + iGb4-Cer <=> UDP + G02977 (R11322, EC 2.4.1.88). Catalysed by globoside alpha-N-acetylgalactosaminyltransferase: GBGT1 (121936036).
- Globotriaosylceramide => Lactosylceramide. H2O + Globotriaosylceramide <=> D-Galactose + Lactosylceramide (R05961, EC 3.2.1.22). Catalysed by alpha-galactosidase: GLA (121936744).
- Globoside => Globotriaosylceramide. H2O + Globoside <=> N-Acetyl-D-galactosamine + Globotriaosylceramide (R05963, EC 3.2.1.52). Catalysed by hexosaminidase: HEXB (121921021), HEXA (121934799).
- (Gal)4 (GalNAc)1 (Glc)1 (GlcNAc)1 (Cer)1 => (Gal)4 (GalNAc)1 (Glc)1 (GlcNAc)1 (LFuc)1 (Cer)1. GDP-L-fucose + G00103 <=> GDP + G00104 (R05904, EC 2.4.1.152). Catalysed by 4-galactosyl-N-acetylglucosaminide 3-alpha-L-fucosyltransferase: FUT9 (121919792).
- Galactosylgloboside => Monosialylgalactosylgloboside. CMP-N-acetylneuraminate + Galactosylgloboside <=> CMP + Monosialylgalactosylgloboside (R05967, EC 2.4.3.2). Catalysed by beta-galactoside alpha-2,3-sialyltransferase (sialyltransferase 4A): ST3GAL1 (121927988); beta-galactoside alpha-2,3-sialyltransferase (sialyltransferase 4B): ST3GAL2 (121937557).
- Monosialylgalactosylgloboside => V3(NeuAc)2-Gb5Cer. Monosialylgalactosylgloboside + CMP-N-acetylneuraminate <=> V3(NeuAc)2-Gb5Cer + CMP (R13175, EC 2.4.3.8). Catalysed by alpha-N-acetylneuraminate alpha-2,8-sialyltransferase (sialyltransferase 8A): ST8SIA1 (121930321).
- Galactosylgloboside => Globo-H. GDP-L-fucose + Galactosylgloboside <=> GDP + Globo-H (R05968, EC 2.4.1.69). Catalysed by galactoside 2-L-fucosyltransferase 1/2: FUT2 (121934331).
- Globoside => Forssman antigen. UDP-N-acetyl-D-galactosamine + Globoside <=> UDP + Forssman antigen (R05965, EC 2.4.1.88). Catalysed by globoside alpha-N-acetylgalactosaminyltransferase: GBGT1.
- Forssman antigen => Globoside. H2O + Forssman antigen <=> N-Acetyl-D-galactosamine + Globoside (R05966, EC 3.2.1.49). Catalysed by alpha-N-acetylgalactosaminidase: 121914721, NAGA (121930837).
- Globoside => IV4-alpha-Gal-Gb4Cer. UDP-D-galactose + Globoside <=> UDP + IV4-alpha-Gal-Gb4Cer (R11376, EC 2.4.1.228). Catalysed by lactosylceramide 4-alpha-galactosyltransferase: A4GALT.
- IV4-alpha-Gal-Gb4Cer => NORint. UDP-N-acetyl-D-galactosamine + IV4-alpha-Gal-Gb4Cer <=> UDP + NORint (R11379, EC 2.4.1.79). Catalysed by galactosylgalactosylglucosylceramide beta-D-acetylgalactosaminyltransferase: B3GALNT1.
- NORint => NOR2 antigen. UDP-D-galactose + NORint <=> UDP + NOR2 antigen (R11377, EC 2.4.1.228). Catalysed by lactosylceramide 4-alpha-galactosyltransferase: A4GALT.

This pathway is Glycosphingolipid biosynthesis - globo and isoglobo series - Sceloporus undulatus (fence lizard).
KEGG pathway sund00603
Class: Metabolism > Glycan biosynthesis and metabolism

[Modules complete in this genome]
- Glycosphingolipid biosynthesis, globo-series, LacCer => Gb4Cer (M00068)
